Organism: Rhizocola hellebori. Proteins placed by automatic annotation (unreviewed entries).

Member: aldose 1-epimerase (EC 5.1.3.3). Genes: Rhe02_65190 (A0A8J3QF52)
  alpha-D-glucose = beta-D-glucose [RHEA:10264]

Pathway: hexose metabolism (carbohydrate metabolism) in Rhizocola hellebori.
